Organism: Nesterenkonia alkaliphila. Proteins placed by automatic annotation (unreviewed entries).

Member: 3-hydroxyisobutyrate dehydrogenase (EC 1.1.1.31). Genes: mmsB (GNZ21_10190, A0A7K1UJR3)
  3-hydroxy-2-methylpropanoate + NAD(+) = 2-methyl-3-oxopropanoate + NADH + H(+) [RHEA:17681]

Pathway: L-valine degradation (amino-acid degradation) in Nesterenkonia alkaliphila.
